ATP-driven transport in Alcaligenes sp. CHO6
Subsystem of Alcaligenes sp. CHO6 (Dengtongchu/Genome-metabolic-model), a genome-scale metabolic model of Alcaligenes sp. CHO6. It holds 11 reactions and 11 genes.
The model file names no subsystems; reactions are grouped by the subsystem or pathway that their identifiers have in BiGG, VMH, KEGG or MetaCyc, so a group may be only a fragment of its pathway.

reaction | equation | compartment | EC | gene rule | PMID
L-arginine transport via ABC system | L-Arginine [extracellular space] + ATP [cytosol] + H2O [cytosol] => ADP [cytosol] + L-Arginine [cytosol] + H+ [cytosol] + Phosphate [cytosol] | several | 3.6.3.21 | WP_003804356.1 or WP_003804360.1 or (WP_003804360.1 and WP_003804362.1) | -
L-asparagine transport via ABC system | L-Asparagine [extracellular space] + ATP [cytosol] + H2O [cytosol] => ADP [cytosol] + L-Asparagine [cytosol] + H+ [cytosol] + Phosphate [cytosol] | several | - | WP_003804356.1 or WP_003804360.1 | -
Glycine transport via ABC system | ATP [cytosol] + Glycine [extracellular space] + H2O [cytosol] => ADP [cytosol] + Glycine [cytosol] + H+ [cytosol] + Phosphate [cytosol] | several | - | WP_003804356.1 or WP_003804360.1 | -
L-lysine transport via ABC system | ATP [cytosol] + H2O [cytosol] + L-Lysine [extracellular space] => ADP [cytosol] + H+ [cytosol] + L-Lysine [cytosol] + Phosphate [cytosol] | several | 3.6.3.21 | WP_003800452.1 or WP_003804356.1 or WP_003804360.1 | -
NAabc | ATP [cytosol] + H2O [cytosol] + Sodium [extracellular space] => ADP [cytosol] + H+ [cytosol] + Sodium [cytosol] + Phosphate [cytosol] | several | - | WP_003805427.1 | -
NO3abc | ATP [cytosol] + H2O [cytosol] + Nitrate [extracellular space] => ADP [cytosol] + H+ [cytosol] + Nitrate [cytosol] + Phosphate [cytosol] | several | - | WP_003803390.1 or WP_003804367.1 | -
PHEabc | ATP [cytosol] + H2O [cytosol] + L-Phenylalanine [extracellular space] => ADP [cytosol] + H+ [cytosol] + L-Phenylalanine [cytosol] + Phosphate [cytosol] | several | - | WP_003804356.1 or WP_003804360.1 | -
L-serine transport via ABC system | ATP [cytosol] + H2O [cytosol] + L-Serine [extracellular space] => ADP [cytosol] + H+ [cytosol] + Phosphate [cytosol] + L-Serine [cytosol] | several | - | WP_003804356.1 or WP_003804360.1 | -
L-threonine transport via ABC system | ATP [cytosol] + H2O [cytosol] + L-Threonine [extracellular space] => ADP [cytosol] + H+ [cytosol] + Phosphate [cytosol] + L-Threonine [cytosol] | several | - | WP_003804356.1 or WP_003804360.1 or (WP_003801461.1 and WP_003801463.1 and WP_003801466.1 and WP_100214854.1) | -
TRPabc | ATP [cytosol] + H2O [cytosol] + L-Tryptophan [extracellular space] => ADP [cytosol] + H+ [cytosol] + Phosphate [cytosol] + L-Tryptophan [cytosol] | several | - | WP_003804356.1 or WP_003804360.1 | -
TYRabc | ATP [cytosol] + H2O [cytosol] + L-Tyrosine [extracellular space] => ADP [cytosol] + H+ [cytosol] + Phosphate [cytosol] + L-Tyrosine [cytosol] | several | - | WP_003804356.1 or WP_003804360.1 | -

Genes: WP_003804356.1, WP_003804360.1, WP_003804362.1, WP_003800452.1, WP_003805427.1, WP_003803390.1, WP_003804367.1, WP_003801461.1, WP_003801463.1, WP_003801466.1, WP_100214854.1